Pentose and glucuronate interconversion in Halocatena pleomorpha

Class: Carbohydrate metabolism. Proteins placed by automatic annotation (unreviewed entries).

Member: glucuronate isomerase (EC 5.3.1.12). Genes: EIK79_07065 (A0A3P3RES6)
  D-glucuronate = D-fructuronate [RHEA:13049]
